Pentose phosphate pathway in Paraurantiacibacter namhicola JCM 16345

Genome GCF_001687545.1 (Alphaproteobacteria); 6 of 8 orthologous groups present.

- Zwf, Glucose-6-phosphate dehydrogenase (COG0364; EC 1.1.1.49): A6F65_RS12040 (WP_067789271.1, 479 aa)
- Pgl, 6-phosphogluconolactonase (COG0363; EC 3.1.1.31): A6F65_RS04545 (WP_067786347.1, 206 aa)
- Rpe, Ribulose-5-phosphate 3-epimerase (COG0036; EC 5.1.3.1): A6F65_RS02625 (WP_067789833.1, 220 aa)
- RpiB, Ribose 5-phosphate isomerase B (COG0698; EC 5.3.1.6): A6F65_RS05050 (WP_067786508.1, 210 aa), A6F65_RS07980 (WP_067787563.1, 145 aa)
- TktA, Transketolase (COG0021; EC 2.2.1.1): A6F65_RS07610 (WP_067787417.1, 661 aa)
- TalB, Transaldolase (COG0176; EC 2.2.1.2): A6F65_RS11980 (WP_067789232.1, 217 aa)
Not found in this genome: Gnd (COG0362), RpiA (COG0120)
